MapMan bin: Vesicle trafficking > endocytic trafficking > Retromer-mediated protein recycling > Retromer complex > component VPS35
Species: Eucalyptus grandis
Database: MapMan bin assignment (PLAZA 5.0)
Identifier: 22.4.2.1.1
Parent bin: Vesicle trafficking > endocytic trafficking > Retromer-mediated protein recycling > Retromer complex

Genes assigned to this bin (2):
- LOC104419640 (vacuolar protein sorting-associated protein 35A)
- LOC104456647 (vacuolar protein sorting-associated protein 35B)
